Organism: Nonomuraea rubra. Proteins placed by automatic annotation (unreviewed entries).

Other members. Genes: pafA (HD593_000626, A0A7X0NLY2), pafA (HD593_003966, A0A7X0NTJ4)

Pathway: protein pupylation (protein modification) in Nonomuraea rubra.
